EMBL GEMs Halobacillus halophilus DSM 2266 type strain DSM 2266: Fatty acid activation
Organism: Halobacillus halophilus DSM 2266 type strain DSM 2266
3 reactions and 3 genes.
The model file names no subsystems; reactions are grouped by the subsystem or pathway that their identifiers have in BiGG, VMH, KEGG or MetaCyc, so a group may be only a fragment of its pathway.

- ATP + CoA + Hexadecanoate (n-C16:0) -> AMP + Palmitoyl-CoA (n-C16:0CoA) + Diphosphate in the cytosol. Fatty acid  CoA ligase  hexadecanoate (EC 6.2.1.3), encoded by WP_014642492.1 or WP_014643400.1 or WP_014643954.1.
- ATP + CoA + Hexadecenoate (n-C16:1) -> AMP + Hexadecenoyl-CoA (n-C16:1CoA) + Diphosphate in the cytosol. Fatty acid  CoA ligase  hexadecenoate, encoded by WP_014642492.1 or WP_014643400.1 or WP_014643954.1.
- ATP + CoA + Octadecenoate (n-C18:1) -> AMP + Octadecenoyl-CoA (n-C18:1CoA) + Diphosphate in the cytosol. Fatty acid  CoA ligase  octadecenoate, encoded by WP_014642492.1 or WP_014643400.1 or WP_014643954.1.

Genes: WP_014642492.1, WP_014643400.1, WP_014643954.1